A KEGG organism pathway
Organism: Xanthomonas graminis (Prokaryotes > Bacteria > other Gammaproteobacteria > Xanthomonas)
Genes are placed on KEGG's reference pathway by orthology. The organism may not use every step.
Only part of this genome's gene assignments is listed here.

Reactions
1-Phosphatidyl-D-myo-inositol => Inositol 1-phosphate. 1-Phosphatidyl-D-myo-inositol + H2O <=> Inositol 1-phosphate + 1,2-Diacyl-sn-glycerol (R03332, EC 3.1.4.3). Catalysed by phospholipase C: KFS84_15010.
Glycerone phosphate => D-Glyceraldehyde 3-phosphate. D-Glyceraldehyde 3-phosphate <=> Glycerone phosphate (R01015, EC 5.3.1.1). Catalysed by triosephosphate isomerase (TIM): tpiA (KFS84_06725).

This pathway is Inositol phosphate metabolism - Xanthomonas graminis.
KEGG pathway xgm00562
Class: Metabolism > Carbohydrate metabolism
